Coenzyme metabolism > NAD/NADP biosynthesis > NAD homeostasis > nicotinate N-methyltransferase
Helianthus annuus, MapMan bin assignment (PLAZA 5.0)

Identifier: 7.9.6.1
Parent bin: Coenzyme metabolism > NAD/NADP biosynthesis > NAD homeostasis

Genes assigned to this bin (1):
- HanXRQChr15g0477651
